MapMan bin: Nucleotide metabolism > purines > extracellular ATP > nucleoside hydrolase (NSH3)
Species: Lotus japonicus
Database: MapMan bin assignment (PLAZA 5.0)
Identifier: 6.1.6.4
Parent bin: Nucleotide metabolism > purines > extracellular ATP

Genes assigned to this bin (3):
- Lj6g0014087
- Lj4g0021291
- Lj4g0021508
